Molybdopterin biosynthesis in Brevibacterium linens

Class: Cofactor biosynthesis. Proteins placed by automatic annotation (unreviewed entries).

Member: molybdopterin molybdotransferase (EC 2.10.1.1). Genes: AE0388_2511 (A0A0B9A8Y2), AE0388_2507 (A0A0B9AMH7)
  adenylyl-molybdopterin + molybdate = Mo-molybdopterin + AMP + H(+) [RHEA:35047]
Member: GTP 3',8-cyclase (EC 4.1.99.22). Genes: moaA (AE0388_2510, A0A0B8ZZJ3)
  GTP + AH2 + S-adenosyl-L-methionine = (8S)-3',8-cyclo-7,8-dihydroguanosine 5'-triphosphate + 5'-deoxyadenosine + L-methionine + A + H(+) [RHEA:49576]
Member: cyclic pyranopterin monophosphate synthase (EC 4.6.1.17). Genes: moaC (AE0388_2512, A0A0B9AMH9)
  (8S)-3',8-cyclo-7,8-dihydroguanosine 5'-triphosphate = cyclic pyranopterin phosphate + diphosphate [RHEA:49580]
